L-leucine biosynthesis in Photorhabdus aegyptia

Class: Amino-acid biosynthesis. Proteins placed by automatic annotation (unreviewed entries).

Sub-pathway: L-leucine from 3-methyl-2-oxobutanoate
Step 1 of 4: 2-isopropylmalate synthase (EC 2.3.3.13). Genes: leuA (BA1DRAFT_01447, A0A022PKE2)
  3-methyl-2-oxobutanoate + acetyl-CoA + H2O = (2S)-2-isopropylmalate + CoA + H(+) [RHEA:21524]
Step 2 of 4: 3-isopropylmalate dehydratase (EC 4.2.1.33). Genes: leuC (BA1DRAFT_01445, A0A022PIL5), leuD (BA1DRAFT_01444, A0A022PJZ6)
  (2R,3S)-3-isopropylmalate = (2S)-2-isopropylmalate [RHEA:32287]
Step 3 of 4: 3-isopropylmalate dehydrogenase (EC 1.1.1.85). Genes: leuB (BA1DRAFT_01446, A0A022PLX4)
  (2R,3S)-3-isopropylmalate + NAD(+) = 4-methyl-2-oxopentanoate + CO2 + NADH [RHEA:32271]
Step 4 of 4: branched-chain-amino-acid transaminase (EC 2.6.1.42). Genes: ilvE (BA1DRAFT_02590, A0A022PFB4)
  L-leucine + 2-oxoglutarate = 4-methyl-2-oxopentanoate + L-glutamate [RHEA:18321]
  L-isoleucine + 2-oxoglutarate = (S)-3-methyl-2-oxopentanoate + L-glutamate [RHEA:24801]
  L-valine + 2-oxoglutarate = 3-methyl-2-oxobutanoate + L-glutamate [RHEA:24813]
Step 4 of 4: branched-chain-amino-acid transaminase (EC 2.6.1.42). Genes: ilvE (BA1DRAFT_03276, A0A022PER1)
  L-valine + 2-oxoglutarate = 3-methyl-2-oxobutanoate + L-glutamate [RHEA:24813]
  L-isoleucine + 2-oxoglutarate = (S)-3-methyl-2-oxopentanoate + L-glutamate [RHEA:24801]
  L-leucine + 2-oxoglutarate = 4-methyl-2-oxopentanoate + L-glutamate [RHEA:18321]
